Teichoic acid biosynthesis - Marinitoga piezophila
KEGG pathway mpz00552
Organism: Marinitoga piezophila (Prokaryotes > Bacteria > Thermotogota > Marinitoga)
Derived from the reference map by orthology, which does not show that the pathway is active here.
Class: Metabolism > Glycan biosynthesis and metabolism

[Reactions]
di-trans,poly-cis-Undecaprenyl diphosphate => di-trans,poly-cis-Undecaprenyl phosphate. di-trans,poly-cis-Undecaprenyl diphosphate + H2O <=> di-trans,poly-cis-Undecaprenyl phosphate + Orthophosphate (R05627, EC 3.6.1.27). Catalysed by undecaprenyl-diphosphatase: Marpi_1831.
UDP-N-acetyl-D-glucosamine + di-trans,poly-cis-Undecaprenyl phosphate => N-Acetyl-alpha-D-glucosaminyl-diphospho-ditrans,octacis-undecaprenol. UDP-N-acetyl-D-glucosamine + di-trans,poly-cis-Undecaprenyl phosphate <=> N-Acetyl-alpha-D-glucosaminyl-diphospho-ditrans,octacis-undecaprenol + UMP (R12859, EC 2.7.8.33). Catalysed by UDP-GlcNAc:undecaprenyl-phosphate/decaprenyl-phosphate GlcNAc-1-phosphate transferase: Marpi_1346.
N-Acetyl-alpha-D-glucosaminyl-diphospho-ditrans,octacis-undecaprenol + UDP-N-acetyl-D-mannosamine => N-Acetyl-beta-D-mannosaminyl-(1->4)-N-acetyl-alpha-D-glucosaminyl-diphospho-ditrans,octacis-undecaprenol. UDP-N-acetyl-D-mannosamine + N-Acetyl-alpha-D-glucosaminyl-diphospho-ditrans,octacis-undecaprenol <=> N-Acetyl-beta-D-mannosaminyl-(1->4)-N-acetyl-alpha-D-glucosaminyl-diphospho-ditrans,octacis-undecaprenol + UDP (R06129, EC 2.4.1.187). Catalysed by N-acetylglucosaminyldiphosphoundecaprenol N-acetyl-beta-D-mannosaminyltransferase: Marpi_1530.
UDP-D-glucose + 1,2-Diacyl-sn-glycerol => alpha-Glc-DAG. UDP-D-glucose + 1,2-Diacyl-sn-glycerol <=> UDP + alpha-Glc-DAG (R12902, EC 2.4.1.337). Catalysed by 1,2-diacylglycerol 3-alpha-glucosyltransferase: Marpi_0434.

[Other genes on the map]
Marpi_0501: cell envelope-related function transcriptional attenuator common domain protein [K01005; EC 2.7.8.-]
